Pathway: Sulfur relay system - Streptomyces pluripotens
KEGG pathway splu04122
Organism: Streptomyces pluripotens (Prokaryotes > Bacteria > Actinomycetota > Streptomyces)
The steps and any description are KEGG's general ones. This genome's genes are matched to them by orthology.
Class: Genetic Information Processing > Folding, sorting and degradation

Interactions and regulation (reference wiring, genes placed by orthology)
  LK06_007645 [iscS]/LK06_023750 [iscS] activates LK06_017555 [TST]/LK06_025350 [TST].
  LK06_018220 [moaD]/LK06_017530 [moaD]/LK06_011190 [moaD] binds LK06_022100 [moeZR].
  LK06_018220 [moaD]/LK06_017530 [moaD]/LK06_011190 [moaD] activates LK06_022220 [MOCS2B].
  LK06_007645 [iscS]/LK06_023750 [iscS] activates LK06_022100 [moeZR].

Genes
  LK06_007645: cysteine desulfurase [K04487; EC 2.8.1.7]
  LK06_023750: cysteine desulfurase NifS [K04487; EC 2.8.1.7]
  LK06_017555: sulfurtransferase [K01011; EC 2.8.1.1, 2.8.1.2]
  LK06_025350: sulfurtransferase [K01011; EC 2.8.1.1, 2.8.1.2]
  LK06_023760: tRNA(5-methylaminomethyl-2-thiouridine)-methyltransferase [K00566; EC 2.8.1.13]
  LK06_022220: molybdopterin biosynthesis protein MoeE [K03635; EC 2.8.1.12]
  LK06_006035: GTP 3',8-cyclase MoaA [K03639; EC 4.1.99.22]
  LK06_018220: molybdopterin synthase sulfur carrier subunit [K03636]
  LK06_017530: molybdopterin synthase sulfur carrier subunit [K03636]
  LK06_011190: molybdopterin synthase sulfur carrier subunit [K03636]
  LK06_022100: adenylyltransferase/sulfurtransferase MoeZ [K21147; EC 2.7.7.80, 2.7.7.-, 2.8.1.11, 2.8.1.-]
  LK06_019305: cyclic pyranopterin monophosphate synthase MoaC [K03637; EC 4.6.1.17]
  LK06_007420: thiamine biosynthesis protein ThiS [K03154]
  cysM (LK06_011185): cysteine synthase B [K21148; EC 2.5.1.113]
  LK06_011195: peptidase [K21140; EC 3.13.1.6]
